Gene list: KEGG_NUCLEOTIDE_EXCHANGE_FACTOR_SIL1
Species: Populus trichocarpa
Database: PlantGSEA
Description: nucleotide exchange factor SIL1

Genes (1):
- Potri.001G072200
